beta-Alanine metabolism - Candidatus Nanopelagicus abundans
KEGG pathway nab00410
Organism: Candidatus Nanopelagicus abundans (Prokaryotes > Bacteria > Actinomycetota > Nanopelagicus)
Derived from the reference map by orthology, which does not show that the pathway is active here.
Only part of this genome's gene assignments is listed here.
Class: Metabolism > Metabolism of other amino acids

## Reactions
  beta-Alanine <=> 3-Oxopropanoate. beta-Alanine + 2-Oxoglutarate <=> 3-Oxopropanoate + L-Glutamate (R00908, EC 2.6.1.19, 2.6.1.55). Catalysed by 4-aminobutyrate aminotransferase / (S)-3-amino-2-methylpropionate transaminase / 5-aminovalerate transaminase: B1sIIB91_04105; taurine---2-oxoglutarate transaminase: B1sIIB91_01190.
